Mycobactin biosynthesis in Nocardioides immobilis

Class: Siderophore biosynthesis. Proteins placed by automatic annotation (unreviewed entries).

Other members. Genes: D0Z08_31430 (A0A417XRK6), D0Z08_31435 (A0A417XS17)
